Organism: Intestinimonas butyriciproducens AF211, genome GCF_001454945.1 (Clostridia); 4 of 9 orthologous groups of one pathway present.

- PncB, Nicotinate phosphoribosyltransferase (COG1488; EC 6.3.4.21): IB211_RS11515 (WP_033118342.1, 480 aa)
  5-phospho-alpha-D-ribose 1-diphosphate + nicotinate + ATP + H2O = nicotinate beta-D-ribonucleotide + ADP + phosphate + diphosphate
- NadD, Nicotinate mononucleotide adenylyltransferase (COG1057; EC 2.7.7.18): IB211_RS10305 (WP_058118036.1, 404 aa)
  nicotinate beta-D-ribonucleotide + ATP + H(+) = deamido-NAD(+) + diphosphate
- NadE, NAD+ synthase (COG0171; EC 6.3.1.5): IB211_RS12700 (WP_058118320.1, 639 aa)
  deamido-NAD(+) + NH4(+) + ATP = AMP + diphosphate + NAD(+) + H(+)
- PncC, Nicotinamide mononucleotide deamidase (COG1546; EC 3.5.1.42): IB211_RS01585 (WP_058116898.1, 419 aa)
  beta-nicotinamide D-ribonucleotide + H2O = nicotinate beta-D-ribonucleotide + NH4(+)
Not found in this genome: NadB (COG0029), NadA (COG0379), NadC (COG0157), NadR (COG1056), NadR3 (COG3172)

Pathway or system: NAD biosynthesis.
